Jiangella sp. DSM 45060

Carbohydrate-active enzymes of this genome, by CAZy family (locus or protein name [GenBank protein]).
Taxonomy ID: 1798224
Lineage: cellular organisms; Bacteria; Bacillati; Actinomycetota; Actinomycetes; Jiangellales; Jiangellaceae; Jiangella; unclassified Jiangella
Glycoside Hydrolases (GH) in 131 proteins; GlycosylTransferases (GT) in 51 proteins; Polysaccharide Lyases (PL) in 8 proteins; Carbohydrate Esterases (CE) in 13 proteins; Carbohydrate-Binding Modules (CBM) in 39 proteins

GH1
  SAMN04515669_2434 [SDS97640.1]
  SAMN04515669_5993 [SDT69247.1]
  SAMN04515669_2782 [SDT10199.1]
GH2
  SAMN04515669_3492 [SDT30880.1]
  SAMN04515669_5992 [SDT69240.1]
  SAMN04515669_4358 [SDT49439.1]
  SAMN04515669_2180 [SDS88283.1]
  SAMN04515669_1440 [SDS59116.1]
GH3
  SAMN04515669_6847 [SDT73210.1]
  SAMN04515669_0001 (fragment) [SDR95698.1]
  SAMN04515669_2838 [SDT12032.1]
  SAMN04515669_2676 [SDT06476.1]
  SAMN04515669_0210 [SDS04693.1]
  SAMN04515669_3058 [SDT19331.1]
  SAMN04515669_0374 [SDS11922.1]
GH4
  SAMN04515669_4019 [SDT43007.1]
GH5
  SAMN04515669_1193 [SDS48120.1]
GH10
  SAMN04515669_4580 [SDT53055.1]
GH13
  SAMN04515669_6707 [SDT72631.1]
  SAMN04515669_2370 [SDS95293.1]
  SAMN04515669_0882 [SDS34327.1]
  SAMN04515669_0786 [SDS30089.1]
  SAMN04515669_2395 [SDS96274.1]
  SAMN04515669_4230 [SDT47328.1]
  SAMN04515669_3826 [SDT38659.1]
GH13+CBM48+GH13
  SAMN04515669_0187 [SDS03674.1]
GH15
  SAMN04515669_6077 [SDT69777.1]
  SAMN04515669_6837 [SDT73166.1]
  SAMN04515669_4896 (fragment) [SDT57998.1]
  SAMN04515669_6428 [SDT71479.1]
  SAMN04515669_2243 [SDS90545.1]
  SAMN04515669_3204 [SDT23598.1]
GH16
  SAMN04515669_5617 [SDT66567.1]
GH18+CBM5+GH18
  SAMN04515669_4722 [SDT55294.1]
GH20
  SAMN04515669_1740 [SDS71555.1]
GH20+CBM62
  SAMN04515669_1994 [SDS81343.1]
GH25
  SAMN04515669_4978 [SDT59274.1]
GH29
  SAMN04515669_6741 [SDT72773.1]
GH31
  SAMN04515669_6427 [SDT71474.1]
GH31+CBM51
  SAMN04515669_5282 [SDT63342.1]
GH33
  SAMN04515669_3580 [SDT33029.1]
  SAMN04515669_3581 [SDT33056.1]
  SAMN04515669_0223 [SDS05259.1]
  SAMN04515669_4239 [SDT47491.1]
  SAMN04515669_3577 [SDT32940.1]
  SAMN04515669_4224 [SDT47209.1]
GH33+CBMnc
  SAMN04515669_2178 [SDS88228.1]
  SAMN04515669_2179 [SDS88269.1]
  SAMN04515669_3916 [SDT40714.1]
  SAMN04515669_4700 [SDT54918.1]
GH36
  SAMN04515669_3223 [SDT24111.1]
  SAMN04515669_4076 [SDT44229.1]
  SAMN04515669_5509 [SDT65546.1]
GH38
  SAMN04515669_1439 [SDS59066.1]
  SAMN04515669_6001 [SDT69304.1]
  SAMN04515669_6201 [SDT70450.1]
  SAMN04515669_3652 [SDT34755.1]
GH39
  SAMN04515669_3498 (fragment) [SDT31025.1]
  SAMN04515669_3493 [SDT30906.1]
  SAMN04515669_4891 [SDT57921.1]
  SAMN04515669_1184 [SDS47716.1]
  SAMN04515669_1160 [SDS46467.1]
  SAMN04515669_1162 [SDS46582.1]
GH42
  SAMN04515669_4838 [SDT57125.1]
GH43
  SAMN04515669_1101 [SDS43825.1]
  SAMN04515669_0705 [SDS26643.1]
  SAMN04515669_6135 [SDT70105.1]
  SAMN04515669_1231 [SDS49796.1]
  SAMN04515669_0706 [SDS26674.1]
GH51
  SAMN04515669_1192 [SDS48078.1]
  SAMN04515669_2781 [SDT10158.1]
  SAMN04515669_0710 [SDS26875.1]
GH63
  SAMN04515669_5221 [SDT62635.1]
GH64
  SAMN04515669_1398 [SDS57212.1]
GH65
  SAMN04515669_0719 [SDS27322.1]
GH78
  SAMN04515669_1353 [SDS55309.1]
  SAMN04515669_5149 [SDT61792.1]
GH84
  SAMN04515669_1993 [SDS81322.1]
  SAMN04515669_5996 [SDT69268.1]
  SAMN04515669_4129 [SDT45345.1]
GH89
  SAMN04515669_6635 [SDT72323.1]
  SAMN04515669_1322 [SDS53986.1]
GH89+CBM108
  SAMN04515669_5290 [SDT63419.1]
GH93+CBM35+CBM13
  SAMN04515669_2787 [SDT10365.1]
GH97+CBM35+CBM35
  SAMN04515669_3230 [SDT24292.1]
GH97+CBM51
  SAMN04515669_3227 [SDT24221.1]
GH105
  SAMN04515669_4356 (fragment) [SDT49407.1]
GH106
  SAMN04515669_3598 [SDT33446.1]
GH109
  SAMN04515669_5289 [SDT63408.1]
GH114
  SAMN04515669_3176 [SDT22820.1]
GH116
  SAMN04515669_5357 [SDT64102.1]
  SAMN04515669_1409 [SDS57727.1]
GH121
  SAMN04515669_6134 [SDT70099.1]
GH123+CBM51
  SAMN04515669_1347 [SDS55045.1]
GH127
  SAMN04515669_6127 [SDT70063.1]
GH130
  SAMN04515669_3342 [SDT27368.1]
GH141
  SAMN04515669_1146 [SDS45761.1]
GH146
  SAMN04515669_0573 [SDS20926.1]
  SAMN04515669_6139 [SDT70126.1]
  SAMN04515669_0654 [SDS24351.1]
GH154
  SAMN04515669_1425 [SDS58459.1]
  SAMN04515669_1157 [SDS46311.1]
GH156
  SAMN04515669_3133 [SDT21651.1]
GH165
  SAMN04515669_3703 [SDT35896.1]
  SAMN04515669_6711 [SDT72648.1]
  SAMN04515669_4067 [SDT44032.1]
GH171
  SAMN04515669_6846 [SDT73205.1]
GH172
  SAMN04515669_5031 [SDT60026.1]
GH176
  SAMN04515669_0629 [SDS23263.1]
GH183
  SAMN04515669_5034 [SDT60082.1]
GH184
  SAMN04515669_4660 [SDT54305.1]
  SAMN04515669_3773 [SDT37489.1]
GH193
  SAMN04515669_3904 [SDT40437.1]
GHnc
  SAMN04515669_2187 [SDS88534.1]
  SAMN04515669_3599 [SDT33465.1]
  SAMN04515669_6614 [SDT72242.1]
  SAMN04515669_0754 [SDS28799.1]
  SAMN04515669_3597 [SDT33417.1]
  SAMN04515669_2892 [SDT13899.1]
  SAMN04515669_1908 [SDS78157.1]
  SAMN04515669_0964 [SDS37912.1]
  SAMN04515669_5994 [SDT69256.1]
  SAMN04515669_0965 [SDS37956.1]
  SAMN04515669_6002 [SDT69310.1]
GT1
  SAMN04515669_4433 [SDT50603.1]
  SAMN04515669_4767 [SDT55996.1]
GT2
  SAMN04515669_6111 [SDT69977.1]
  SAMN04515669_2533 [SDT01278.1]
  SAMN04515669_2918 [SDT14770.1]
  SAMN04515669_0421 [SDS13977.1]
  SAMN04515669_4939 [SDT58668.1]
  SAMN04515669_5325 [SDT63781.1]
  SAMN04515669_5314 [SDT63672.1]
  SAMN04515669_4952 [SDT58866.1]
  SAMN04515669_0440 [SDS14771.1]
  SAMN04515669_4946 [SDT58779.1]
  SAMN04515669_2522 [SDT00838.1]
  SAMN04515669_0402 [SDS13100.1]
GT2+GT27
  SAMN04515669_0438 [SDS14680.1]
GT4
  SAMN04515669_2795 [SDT10581.1]
  SAMN04515669_4943 [SDT58726.1]
  SAMN04515669_2659 [SDT05846.1]
  SAMN04515669_4765 [SDT55966.1]
  SAMN04515669_3306 [SDT26438.1]
  SAMN04515669_0455 [SDS15559.1]
  SAMN04515669_0259 [SDS06855.1]
  SAMN04515669_5402 [SDT64515.1]
  SAMN04515669_0901 [SDS35152.1]
  SAMN04515669_1915 [SDS78383.1]
  SAMN04515669_0445 [SDS15042.1]
  SAMN04515669_0406 [SDS13269.1]
  SAMN04515669_3969 [SDT41880.1]
  SAMN04515669_0403 [SDS13138.1]
GT4+GT4
  SAMN04515669_0449 [SDS15229.1]
GT4+GTnc
  SAMN04515669_0418 [SDS13823.1]
GT20
  SAMN04515669_5346 [SDT63992.1]
GT28
  SAMN04515669_1811 [SDS74421.1]
GT35
  SAMN04515669_0885 [SDS34459.1]
GT39
  SAMN04515669_5084 [SDT60875.1]
GT51
  SAMN04515669_6338 [SDT71096.1]
  SAMN04515669_6448 [SDT71561.1]
  SAMN04515669_5874 [SDT68467.1]
GT119
  SAMN04515669_1810 [SDS74381.1]
  SAMN04515669_5975 [SDT69132.1]
GTnc
  SAMN04515669_0466 [SDS16096.1]
  SAMN04515669_0452 [SDS15388.1]
  SAMN04515669_0408 [SDS13373.1]
  SAMN04515669_5872 [SDT68457.1]
  SAMN04515669_0409 [SDS13420.1]
  SAMN04515669_0442 [SDS14869.1]
GTnc+GT4
  SAMN04515669_0410 [SDS13472.1]
GTnc+GTnc
  SAMN04515669_0459 [SDS15709.1]
PL1+CBM108
  SAMN04515669_3671 [SDT35141.1]
PL8
  SAMN04515669_5496 [SDT65418.1]
  SAMN04515669_1144 [SDS45674.1]
PL38
  SAMN04515669_1158 [SDS46365.1]
PL42
  SAMN04515669_4177 [SDT46315.1]
  SAMN04515669_4362 [SDT49515.1]
PLnc
  SAMN04515669_0454 [SDS15474.1]
  SAMN04515669_0453 [SDS15432.1]
CE4
  SAMN04515669_1304 [SDS53222.1]
  SAMN04515669_2027 [SDS82718.1]
  SAMN04515669_2588 (fragment) [SDT03322.1]
CE7
  SAMN04515669_1834 [SDS75408.1]
CE9
  SAMN04515669_3451 [SDT29933.1]
  SAMN04515669_1249 (fragment) [SDS50610.1]
  SAMN04515669_3669 [SDT35090.1]
  SAMN04515669_2167 [SDS87874.1]
  SAMN04515669_3929 [SDT41007.1]
  SAMN04515669_5253 [SDT63014.1]
CE14
  SAMN04515669_4774 [SDT56111.1]
  SAMN04515669_4669 [SDT54443.1]
CE15
  SAMN04515669_1163 [SDS46622.1]
CBM6
  SAMN04515669_6803 [SDT73025.1]
  SAMN04515669_3905 [SDT40470.1]
  SAMN04515669_3878 [SDT39879.1]
  SAMN04515669_1767 [SDS72674.1]
  SAMN04515669_3865 [SDT39587.1]
  SAMN04515669_4612 [SDT53529.1]
  SAMN04515669_3873 [SDT39757.1]
CBM6+CBM108+CBMnc+CBMnc
  SAMN04515669_3879 [SDT39895.1]
CBM6+CBM6
  SAMN04515669_1211 [SDS48961.1]
CBM32
  SAMN04515669_4359 [SDT49455.1]
  SAMN04515669_3719 [SDT36264.1]
CBM32+GH106
  SAMN04515669_3579 [SDT32996.1]
CBM32+GH20
  SAMN04515669_2886 [SDT13701.1]
CBM48+GH13
  SAMN04515669_0869 [SDS33743.1]
  SAMN04515669_2369 [SDS95255.1]
  SAMN04515669_2371 [SDS95323.1]
  SAMN04515669_0888 [SDS34581.1]
CBM50
  SAMN04515669_1722 [SDS70720.1]
  SAMN04515669_6190 [SDT70387.1]
CBM50+CBM50
  SAMN04515669_5924 [SDT68802.1]
CBM67+GH78
  SAMN04515669_4439 [SDT50699.1]
CBM108
  SAMN04515669_6767 [SDT72885.1]